# Protein export - Edaphobacter paludis
KEGG pathway epl03060
Organism: Edaphobacter paludis (Prokaryotes > Bacteria > Acidobacteriota > Edaphobacter)
The steps and any description are KEGG's general ones. This genome's genes are matched to them by orthology.
Only part of this genome's gene assignments is listed here.
Class: Genetic Information Processing > Folding, sorting and degradation

Genes
* secA (P4G45_12185): preprotein translocase subunit SecA [K03070; EC 7.4.2.8]
* secE (P4G45_03800): preprotein translocase subunit SecE [K03073]
* secF (P4G45_16505): preprotein translocase subunit SecF [K03074]
* secG (P4G45_07885): preprotein translocase subunit SecG [K03075]
* secY (P4G45_02900): preprotein translocase subunit SecY [K03076]
* lepB (P4G45_01570): signal peptidase I [K03100; EC 3.4.21.89]
* lepB (P4G45_09930): signal peptidase I [K03100; EC 3.4.21.89]
* lepB (P4G45_14445): signal peptidase I [K03100; EC 3.4.21.89]
* lspA (P4G45_07250): signal peptidase II [K03101; EC 3.4.23.36]
* ffh (P4G45_06785): signal recognition particle subunit SRP54 [K03106; EC 3.6.5.4]
* ftsY (P4G45_04690): fused signal recognition particle receptor [K03110]
* tatA (P4G45_13690): twin-arginine translocase TatA/TatE family subunit [K03116]
* tatC (P4G45_03820): sec-independent protein translocase protein TatC [K03118]
* yajC (P4G45_16515): preprotein translocase subunit YajC [K03210]
* yidC (P4G45_16870): YidC/Oxa1 family membrane protein insertase [K03217]
